Pathway: Carotenoid biosynthesis - Pseudonocardia autotrophica
KEGG pathway paut00906
Organism: Pseudonocardia autotrophica (Prokaryotes > Bacteria > Actinomycetota > Pseudonocardia)
The steps and any description are KEGG's general ones. This genome's genes are matched to them by orthology.
Class: Metabolism > Metabolism of terpenoids and polyketides

## Lycopene biosynthesis, geranylgeranyl-PP => lycopene (module M00097, complete in this genome)
(1) Geranylgeranyl diphosphate => Prephytoene diphosphate. 2 Geranylgeranyl diphosphate <=> Diphosphate + Prephytoene diphosphate (R02065, EC 2.5.1.32). Catalysed by 15-cis-phytoene synthase: Pdca_43180.
(2) Prephytoene diphosphate => 15-cis-Phytoene. Prephytoene diphosphate <=> Diphosphate + 15-cis-Phytoene (R04218, EC 2.5.1.32). Catalysed by 15-cis-phytoene synthase: Pdca_43180.
(3) 15-cis-Phytoene => 15,9'-dicis-Phytofluene. Reaction R09653. No gene is listed for this step.
(4) 15,9'-dicis-Phytofluene => 9,15,9'-tricis-zeta-Carotene. Reaction R09654. No gene is listed for this step.
(5) 9,15,9'-tricis-zeta-Carotene => 9,9'-dicis-zeta-Carotene. Reaction R09655. No gene is listed for this step.
(6) 9,9'-dicis-zeta-Carotene => 7,9,9'-tricis-Neurosporene. Reaction R09656. No gene is listed for this step.
(7) 7,9,9'-tricis-Neurosporene => 7,9,7',9'-tetracis-Lycopene. Reaction R09658. No gene is listed for this step.
(8) 7,9,7',9'-tetracis-Lycopene => Lycopene. Reaction R07512. No gene is listed for this step.
(9) From the product of step 2: 15-cis-Phytoene => all-trans-Phytofluene. 15-cis-Phytoene + Acceptor <=> all-trans-Phytofluene + Reduced acceptor (R09692, EC 1.3.99.28, 1.3.99.29, 1.3.99.31). Catalysed by phytoene desaturase: Pdca_43150.
(10) all-trans-Phytofluene => all-trans-zeta-Carotene. all-trans-Phytofluene + Acceptor <=> all-trans-zeta-Carotene + Reduced acceptor (R04787, EC 1.3.99.28, 1.3.99.29, 1.3.99.31). Catalysed by phytoene desaturase: Pdca_43150.
(11) all-trans-zeta-Carotene => all-trans-Neurosporene. all-trans-zeta-Carotene + Reduced acceptor + Oxygen <=> all-trans-Neurosporene + 2 H2O + Acceptor (R04798, EC 1.3.99.26, 1.3.99.28, 1.3.99.31). Catalysed by phytoene desaturase: Pdca_43150.
(12) all-trans-Neurosporene => Lycopene. all-trans-Neurosporene + Reduced acceptor + Oxygen <=> Lycopene + Acceptor + 2 H2O (R04800, EC 1.3.99.26, 1.3.99.31). Catalysed by phytoene desaturase: Pdca_43150.

## Zeaxanthin biosynthesis, lycopene => beta-carotene => zeaxanthin (module M01045, partly present)
(1) Lycopene <=> gamma-Carotene (R05341, EC 5.5.1.19). Catalysed by lycopene beta-cyclase: Pdca_32160.
(2) gamma-Carotene <=> beta-Carotene (R03824, EC 5.5.1.19). Catalysed by lycopene beta-cyclase: Pdca_32160.
(3) beta-Carotene => beta-Cryptoxanthin. Reaction R07558. No gene is listed for this step.
(4) beta-Cryptoxanthin => Zeaxanthin. Reaction R07559. No gene is listed for this step.

## Further reactions
delta-Carotene <=> alpha-Carotene (R06962, EC 5.5.1.19). Catalysed by lycopene beta-cyclase: Pdca_32160.
Prephytoene diphosphate => 15-cis-Phytoene. Prephytoene diphosphate <=> all-trans-Phytoene + Diphosphate (R07270, EC 2.5.1.32). Catalysed by 15-cis-phytoene synthase: Pdca_43180.
all-trans-Neurosporene <=> beta-Zeacarotene (R04801, EC 5.5.1.19). Catalysed by lycopene beta-cyclase: Pdca_32160.
beta-Zeacarotene <=> 7,8-Dihydro-beta-carotene (R07856, EC 5.5.1.19). Catalysed by lycopene beta-cyclase: Pdca_32160.
gamma-Carotene => Chlorobactene. gamma-Carotene + 2 Acceptor <=> Chlorobactene + 2 Reduced acceptor (R07541, EC 1.3.99.39). Catalysed by carotenoid phi-ring synthase / carotenoid chi-ring synthase: crtU (Pdca_36260).
beta-Carotene => beta-Isorenieratene. beta-Carotene + 2 Acceptor <=> beta-Isorenieratene + 2 Reduced acceptor (R07857, EC 1.3.99.39). Catalysed by carotenoid phi-ring synthase / carotenoid chi-ring synthase: crtU.
beta-Isorenieratene => Isorenieratene. beta-Isorenieratene + 2 Acceptor <=> Isorenieratene + 2 Reduced acceptor (R07858, EC 1.3.99.39). Catalysed by carotenoid phi-ring synthase / carotenoid chi-ring synthase: crtU.

## Modules complete in this genome
Lycopene biosynthesis, geranylgeranyl-PP => lycopene (M00097)
